Pathway: Nitrotoluene degradation - Arthrobacter alpinus A3
KEGG pathway arw00633
Organism: Arthrobacter alpinus A3 (Prokaryotes > Bacteria > Actinomycetota > Arthrobacter)
The steps and any description are KEGG's general ones. This genome's genes are matched to them by orthology.
Class: Metabolism > Xenobiotics biodegradation and metabolism

[Reactions]
Trinitrotoluene => 4-Hydroxylamino-2,6-dinitrotoluene. Trinitrotoluene + 2 NADPH + 2 H+ <=> 4-Hydroxylamino-2,6-dinitrotoluene + 2 NADP+ + H2O (R08014, EC 1.-.-.-). Catalysed by N-ethylmaleimide reductase: MB46_00555, MB46_05870.
Trinitrotoluene => 4-Hydroxylamino-2,6-dinitrotoluene. Trinitrotoluene + 2 NADH + 2 H+ <=> 4-Hydroxylamino-2,6-dinitrotoluene + 2 NAD+ + H2O (R08017, EC 1.-.-.-). Catalysed by N-ethylmaleimide reductase: MB46_00555, MB46_05870.
Trinitrotoluene => 2-Hydroxylamino-4,6-dinitrotoluene. Trinitrotoluene + 2 NADH + 2 H+ <=> 2-Hydroxylamino-4,6-dinitrotoluene + 2 NAD+ + H2O (R08042, EC 1.-.-.-). Catalysed by N-ethylmaleimide reductase: MB46_00555, MB46_05870.
